Organism: Shimia litoralis. Proteins placed by automatic annotation (unreviewed entries).

Sub-pathway: isopentenyl diphosphate from 1-deoxy-D-xylulose 5-phosphate
Step 1 of 6: 1-deoxy-D-xylulose-5-phosphate reductoisomerase (EC 1.1.1.267). Genes: dxr (FAP39_10250, A0A4U7N5R3)
  2-C-methyl-D-erythritol 4-phosphate + NADP(+) = 1-deoxy-D-xylulose 5-phosphate + NADPH + H(+) [RHEA:13717]
Step 3 of 6: 4-(cytidine 5'-diphospho)-2-C-methyl-D-erythritol kinase (EC 2.7.1.148). Genes: ispE (FAP39_00275, A0A4U7NBH8)
  4-CDP-2-C-methyl-D-erythritol + ATP = 4-CDP-2-C-methyl-D-erythritol 2-phosphate + ADP + H(+) [RHEA:18437]
Step 4 of 6: 2-C-methyl-D-erythritol 2,4-cyclodiphosphate synthase (EC 4.6.1.12); 2-C-methyl-D-erythritol 4-phosphate cytidylyltransferase (EC 2.7.7.60). Genes: ispDF (FAP39_07485, A0A4U7N5W8)
  4-CDP-2-C-methyl-D-erythritol 2-phosphate = 2-C-methyl-D-erythritol 2,4-cyclic diphosphate + CMP [RHEA:23864]
  2-C-methyl-D-erythritol 4-phosphate + CTP + H(+) = 4-CDP-2-C-methyl-D-erythritol + diphosphate [RHEA:13429]
Step 5 of 6: (E)-4-hydroxy-3-methylbut-2-enyl-diphosphate synthase (flavodoxin) (EC 1.17.7.3). Genes: ispG (FAP39_13555, A0A4U7MY27)
  (2E)-4-hydroxy-3-methylbut-2-enyl diphosphate + oxidized [flavodoxin] + H2O + 2 H(+) = 2-C-methyl-D-erythritol 2,4-cyclic diphosphate + reduced [flavodoxin] [RHEA:43604]
Step 6 of 6: 4-hydroxy-3-methylbut-2-enyl diphosphate reductase (EC 1.17.7.4). Genes: ispH (FAP39_08075, A0A4U7N657)
  isopentenyl diphosphate + 2 oxidized [2Fe-2S]-[ferredoxin] + H2O = (2E)-4-hydroxy-3-methylbut-2-enyl diphosphate + 2 reduced [2Fe-2S]-[ferredoxin] + 2 H(+) [RHEA:24488]
  dimethylallyl diphosphate + 2 oxidized [2Fe-2S]-[ferredoxin] + H2O = (2E)-4-hydroxy-3-methylbut-2-enyl diphosphate + 2 reduced [2Fe-2S]-[ferredoxin] + 2 H(+) [RHEA:24825]

Pathway: isopentenyl diphosphate biosynthesis via DXP pathway (isoprenoid biosynthesis) in Shimia litoralis.
